A KEGG organism pathway
Organism: Psychrobacillus glaciei (Prokaryotes > Bacteria > Bacilli > Psychrobacillus)
Projected from a reference pathway through KEGG orthologs, so not all of it need apply to this organism.

[Reactions]
  trans,trans-Farnesyl diphosphate => Presqualene diphosphate. 2 trans,trans-Farnesyl diphosphate <=> Diphosphate + Presqualene diphosphate (R00702, EC 2.5.1.21). Catalysed by farnesyl-diphosphate farnesyltransferase: PB01_00910.
  Presqualene diphosphate => Squalene. Presqualene diphosphate + NADPH + H+ <=> Diphosphate + Squalene + NADP+ (R02872, EC 2.5.1.21). Catalysed by farnesyl-diphosphate farnesyltransferase: PB01_00910.

This pathway is Sesquiterpenoid and triterpenoid biosynthesis - Psychrobacillus glaciei.
KEGG pathway psyo00909
Class: Metabolism > Metabolism of terpenoids and polyketides
